Oxidative Phosphorylation in Vibrio natriegens NBRC 15636 = ATCC 14048 = DSM 759
Subsystem of modelc (27410/27410-group-assigment-12), a genome-scale metabolic model of Vibrio natriegens NBRC 15636 = ATCC 14048 = DSM 759. It holds 40 reactions and 65 genes.
The model file names no subsystems; reactions are grouped by the subsystem or pathway that their identifiers have in BiGG, VMH, KEGG or MetaCyc, so a group may be only a fragment of its pathway.

reaction | equation | compartment | EC | gene rule | PMID
ATP synthase (four protons for one ATP) (periplasm) | ADP [cytosol] + Phosphate [cytosol] + 4 H+ [periplasm] → ATP [cytosol] + 3 H+ [cytosol] + H2O [cytosol] | several | 3.6.3.14 | WP_020335243.1 or (WP_002540812.1 and WP_014233412.1 and WP_014233414.1) or (WP_014233411.1 and WP_014233412.1 and WP_014233413.1 and WP_014233414.1 and WP_014233417.1 and WP_020333565.1) or (WP_014233411.1 and WP_014233412.1 and WP_014233413.1 and WP_014233414.1 and WP_014233416.1 and WP_014233417.1 and WP_020333565.1) or (WP_014233411.1 and WP_014233412.1 and WP_014233413.1 and WP_014233414.1 and WP_014233416.1 and WP_014233417.1 and WP_014233418.1 and WP_020333565.1) | -
Cytochrome c oxidase, synechocystis (2 protons) | 4 H+ [cytosol] + 0.5 O2 [periplasm] + 2 Ferrocytochrome c6 [periplasm] → 2 H+ [periplasm] + H2O [periplasm] + 2 Ferricytochrome c6 [periplasm] | several | - | - | -
Cytochrome oxidase bd (ubiquinol-8: 2 protons) | 2 H+ [cytosol] + 0.5 O2 [cytosol] + Ubiquinol-8 [cytosol] → H2O [cytosol] + Ubiquinone-8 [cytosol] + 2 H+ [extracellular space] | several | - | WP_014231356.1 and WP_020332892.1 | -
Cytochrome oxidase bd (ubiquinol-8: 2 protons) (periplasm) | 2 H+ [cytosol] + 0.5 O2 [cytosol] + Ubiquinol-8 [cytosol] → H2O [cytosol] + Ubiquinone-8 [cytosol] + 2 H+ [periplasm] | several | - | WP_020332892.1 or (WP_014231356.1 and WP_020332892.1) | -
Cytochrome oxidase bo3 (ubiquinol-8: 2.5 protons) | 2.5 H+ [cytosol] + 0.5 O2 [cytosol] + Ubiquinol-8 [cytosol] → H2O [cytosol] + Ubiquinone-8 [cytosol] + 2.5 H+ [extracellular space] | several | - | WP_014234374.1 and WP_014234375.1 and WP_014234376.1 and WP_024372973.1 | -
Cytochrome oxidase bo3 (ubiquinol-8: 4 protons) (periplasm) | 4 H+ [cytosol] + 0.5 O2 [cytosol] + Ubiquinol-8 [cytosol] → H2O [cytosol] + Ubiquinone-8 [cytosol] + 4 H+ [periplasm] | several | - | WP_014234374.1 or (WP_014234375.1 and WP_024372973.1) or (WP_014234374.1 and WP_014234376.1 and WP_024372973.1) or (WP_014234375.1 and WP_014234376.1 and WP_024372973.1) or (WP_014234374.1 and WP_014234375.1 and WP_014234376.1 and WP_024372973.1) | -
Formate dehydrogenase (quinone-8) (periplasm) | 2 H+ [cytosol] + Ubiquinone-8 [cytosol] + Formate [periplasm] → CO2 [cytosol] + Ubiquinol-8 [cytosol] + H+ [periplasm] | several | 1.2.2.1 | WP_014231816.1 | -
Glycerol-3-phosphate dehydrogenase (ubiquinone-8) | Glycerol 3-phosphate + Ubiquinone-8 → Dihydroxyacetone phosphate + Ubiquinol-8 | cytosol | - | WP_020334320.1 | -
Glucose dehydrogenase (ubiquinone-8 as acceptor) (periplasm) | Ubiquinone-8 [cytosol] + D-Glucose [periplasm] + H2O [periplasm] → Ubiquinol-8 [cytosol] + D-Gluconate [periplasm] + H+ [periplasm] | several | - | WP_020335282.1 | -
D-lactate dehydrogenase | D-Lactate + Ubiquinone-8 → Pyruvate + Ubiquinol-8 | cytosol | - | WP_020334824.1 | -
L-Lactate dehydrogenase (ubiquinone) | L-Lactate + Ubiquinone-8 → Pyruvate + Ubiquinol-8 | cytosol | 1.1.2.3 | WP_014234939.1 | -
NADH dehydrogenase (ubiquinone-8 ) | H+ + NADH + Ubiquinone-8 → NAD+ + Ubiquinol-8 | cytosol | - | WP_014231278.1 or WP_031779262.1 | -
NADPH Quinone Reductase (Ubiquinone-8) | H+ + NADPH + Ubiquinone-8 → NADP+ + Ubiquinol-8 | cytosol | - | WP_020333957.1 or WP_152490538.1 | -
NAD transhydrogenase | NAD+ + NADPH → NADH + NADP+ | cytosol | 1.6.1.3 | WP_014233300.1 or (WP_014234219.1 and WP_020334871.1) | -
Nitrite Reductase (NADH) | 5 H+ + 3 NADH + Nitrite → 2 H2O + 3 NAD+ + Ammonium | cytosol | 1.7.1.4 | WP_020333805.1 or WP_020334835.1 or WP_076633424.1 or (WP_014233998.1 and WP_014234175.1) or (WP_014234175.1 and WP_020334835.1) | -
Succinate dehyrdogenase | FADH2 + Ubiquinone-8 → FAD + Ubiquinol-8 | cytosol | - | WP_014231146.1 and WP_014231147.1 and WP_014231148.1 and WP_014231149.1 | -
Tetrathionate Dehydrogenase ubiquinone 8  periplasm | Ubiquinol-8 [cytosol] + Tetrathionate [periplasm] → Ubiquinone-8 [cytosol] + 2 H+ [periplasm] + 2 Thiosulfate [periplasm] | several | - | - | -
NAD(P) transhydrogenase | NADH [cytosol] + NADP+ [cytosol] + 2 H+ [extracellular space] → 2 H+ [cytosol] + NAD+ [cytosol] + NADPH [cytosol] | several | 1.6.1.1 | WP_014234219.1 and WP_020334871.1 | -
NAD(P) transhydrogenase (periplasm) | NADH [cytosol] + NADP+ [cytosol] + 2 H+ [periplasm] → 2 H+ [cytosol] + NAD+ [cytosol] + NADPH [cytosol] | several | 1.6.1.1 | WP_014234219.1 and WP_020334871.1 | -
Thioredoxin reductase (NADPH) | H+ + NADPH + Oxidized thioredoxin → NADP+ + Reduced thioredoxin | cytosol | 1.8.1.9 | WP_020333015.1 or WP_020334841.1 or WP_020335019.1 or WP_020336073.1 or WP_020336074.1 or WP_020336075.1 or (WP_014233348.1 and WP_020333015.1) or (WP_020333015.1 and WP_020334841.1) | -
CYO1b | 0.5 O2 + 2 Ferrocytochrome c C42H53FeN8O6S2 → H2O + 2 Ferricytochrome c | cytosol | - | (WP_020333285.1 and WP_020333286.1 and WP_020333287.1) or (WP_014231840.1 and WP_020333285.1 and WP_020333286.1 and WP_020333287.1) or (WP_014234644.1 and WP_020335300.1 and WP_020335301.1 and WP_020335302.1) | -
CYO1 KT | 2 H+ [cytosol] + Ubiquinol-8 [cytosol] + 2 Ferricytochrome c [cytosol] → Ubiquinone-8 [cytosol] + 2 H+ [periplasm] + 2 Ferrocytochrome c C42H53FeN8O6S2 [cytosol] | several | - | WP_014230783.1 and WP_014230784.1 and WP_014230785.1 | -
Cytochrome oxidase bd (menaquinol-8: 2 protons) (periplasm) | 2 H+ [cytosol] + Menaquinol 8 [cytosol] + 0.5 O2 [cytosol] → H2O [cytosol] + Menaquinone 8 [cytosol] + 2 H+ [periplasm] | several | - | WP_020336271.1 or (WP_014231356.1 and WP_020332892.1) | -
Formate Dehydrogenase (menaquinone-8) (periplasm) | 2 H+ [cytosol] + Menaquinone 8 [cytosol] + Formate [periplasm] → CO2 [cytosol] + Menaquinol 8 [cytosol] + H+ [periplasm] | several | 1.2.2.1 | WP_014231816.1 | -
Dimethyl sulfoxide reductase (Menaquinol 8) | Menaquinol 8 [cytosol] + Dimethyl sulfoxide [extracellular space] → Menaquinone 8 [cytosol] + Dimethyl sulfide [extracellular space] + H2O [extracellular space] | several | - | WP_020335107.1 and WP_024372614.1 | -
L-Lactate dehydrogenase (menaquinone) | L-Lactate + Menaquinone 8 → Menaquinol 8 + Pyruvate | cytosol | 1.1.2.3 | WP_014234939.1 | -
Dimethyl sulfoxide reductase (Menaquinol 8) (periplasm) | Menaquinol 8 [cytosol] + Dimethyl sulfoxide [periplasm] → Menaquinone 8 [cytosol] + Dimethyl sulfide [periplasm] + H2O [periplasm] | several | - | WP_020335107.1 or WP_024372614.1 or (WP_020335107.1 and WP_024372614.1) | -
NADH dehydrogenase (menaquinone-8 & 0 protons) | H+ + Menaquinone 8 + NADH → Menaquinol 8 + NAD+ | cytosol | - | WP_014231278.1 or WP_014232727.1 or WP_031779262.1 | -
Trimethylamine N-oxide reductase (menaquinol 8) | Menaquinol 8 [cytosol] + H+ [extracellular space] + Trimethylamine N-oxide [extracellular space] → Menaquinone 8 [cytosol] + H2O [extracellular space] + Trimethylamine [extracellular space] | several | - | (WP_020332960.1 and WP_020332961.1) or (WP_020335107.1 and WP_024372614.1) | -
NADH dehydrogenase (menaquinone-8 & 2 protons) | 3 H+ [cytosol] + Menaquinone 8 [cytosol] + NADH [cytosol] → Menaquinol 8 [cytosol] + NAD+ [cytosol] + 2 H+ [extracellular space] | several | 1.6.5.3 | WP_031779262.1 | -
Trimethylamine N-oxide reductase (menaquinol 8) (periplasm) | Menaquinol 8 [cytosol] + H+ [periplasm] + Trimethylamine N-oxide [periplasm] → Menaquinone 8 [cytosol] + H2O [periplasm] + Trimethylamine [periplasm] | several | - | WP_020335107.1 or WP_024372614.1 or (WP_020332960.1 and WP_020332961.1) or (WP_020335107.1 and WP_024372614.1) | -
NADPH Quinone Reductase (Menaquinone-8) | H+ + Menaquinone 8 + NADPH → Menaquinol 8 + NADP+ | cytosol | - | WP_014232727.1 | -
Dimethyl sulfoxide reductase (Demethylmenaquinol 8) | 2-Demethylmenaquinol 8 [cytosol] + Dimethyl sulfoxide [extracellular space] → 2-Demethylmenaquinone 8 [cytosol] + Dimethyl sulfide [extracellular space] + H2O [extracellular space] | several | - | WP_020335107.1 and WP_024372614.1 | -
NADH dehydrogenase (demethylmenaquinone-8 & 2.8 protons) | 2-Demethylmenaquinone 8 [cytosol] + 3.8 H+ [cytosol] + NADH [cytosol] → 2-Demethylmenaquinol 8 [cytosol] + NAD+ [cytosol] + 2.8 H+ [extracellular space] | several | 1.6.5.3 | WP_031779262.1 | -
Dimethyl sulfoxide reductase (Demethylmenaquinol 8) (periplasm) | 2-Demethylmenaquinol 8 [cytosol] + Dimethyl sulfoxide [periplasm] → 2-Demethylmenaquinone 8 [cytosol] + Dimethyl sulfide [periplasm] + H2O [periplasm] | several | - | WP_020335107.1 or WP_024372614.1 or (WP_020335107.1 and WP_024372614.1) | -
NADH dehydrogenase (demethylmenaquinone-8 & 0 protons) | 2-Demethylmenaquinone 8 + H+ + NADH → 2-Demethylmenaquinol 8 + NAD+ | cytosol | - | WP_014231278.1 or WP_031779262.1 | -
Trimethylamine N-oxide reductase (demethylmenaquinol 8) | 2-Demethylmenaquinol 8 [cytosol] + H+ [extracellular space] + Trimethylamine N-oxide [extracellular space] → 2-Demethylmenaquinone 8 [cytosol] + H2O [extracellular space] + Trimethylamine [extracellular space] | several | - | (WP_020332960.1 and WP_020332961.1) or (WP_020335107.1 and WP_024372614.1) | -
Trimethylamine N-oxide reductase (demethylmenaquinol 8) (periplasm) | 2-Demethylmenaquinol 8 [cytosol] + H+ [periplasm] + Trimethylamine N-oxide [periplasm] → 2-Demethylmenaquinone 8 [cytosol] + H2O [periplasm] + Trimethylamine [periplasm] | several | - | WP_020335107.1 or WP_024372614.1 or (WP_020332960.1 and WP_020332961.1) or (WP_020335107.1 and WP_024372614.1) | -
Fumarate reductase | Fumarate + Ubiquinol-8 → Ubiquinone-8 + Succinate | cytosol | - | WP_014233228.1 and WP_014233229.1 and WP_020336198.1 and WP_020336199.1 | -
Succinate dehydrogenase (irreversible) | Ubiquinone-8 + Succinate → Fumarate + Ubiquinol-8 | cytosol | - | (WP_014231146.1 and WP_014231148.1 and WP_014231149.1) or (WP_014231147.1 and WP_014231148.1 and WP_014231149.1) or (WP_014231146.1 and WP_014231147.1 and WP_014231148.1 and WP_014231149.1) | -

Genes: WP_020335243.1, WP_002540812.1, WP_014233412.1, WP_014233414.1, WP_014233411.1, WP_014233413.1, WP_014233417.1, WP_020333565.1, WP_014233416.1, WP_014233418.1, WP_020333285.1, WP_020333286.1, WP_020333287.1, WP_014231840.1, WP_014234644.1, WP_020335300.1, WP_020335301.1, WP_020335302.1, WP_014230783.1, WP_014230784.1, WP_014230785.1, WP_014231356.1, WP_020332892.1, WP_020336271.1, WP_014234374.1, WP_014234375.1, WP_014234376.1, WP_024372973.1, WP_020335107.1, WP_024372614.1, WP_014231816.1, WP_014233228.1, WP_014233229.1, WP_020336198.1, WP_020336199.1, WP_020334320.1, WP_020335282.1, WP_020334824.1, WP_014234939.1, WP_014231278.1, WP_014232727.1, WP_031779262.1, WP_020333957.1, WP_152490538.1, WP_014233300.1, WP_014234219.1, WP_020334871.1, WP_020333805.1, WP_020334835.1, WP_076633424.1, WP_014233998.1, WP_014234175.1, WP_014231146.1, WP_014231147.1, WP_014231148.1, WP_014231149.1, WP_020332960.1, WP_020332961.1, WP_020333015.1, WP_020334841.1, WP_020335019.1, WP_020336073.1, WP_020336074.1, WP_020336075.1, WP_014233348.1